D-sorbitol degradation I

Organism: Zea mays M162W
Source: MaizeGDB_E2P2_M162W E2P2 pathway table (computationally predicted pathway/genome database)

Identifier: PWY-4101
Synonyms: sorbitol utilization
Pathway class: Alditol Degradation
Evidence in the reference record: computational

Summary (from the reference record of this pathway):
General information: Sorbitol is a hexitol, one of several acyclic polyols or sugar alcohols found in higher plants. In Rosaceae plants, sorbitol is the main photoassimilate produced in the leaves from which it is translocated to sink tissues. Sorbitol synthesis shares a common hexose phosphate pool with sucrose synthesis, and it was recently shown in apple that synthesis pathways are not independent from one another as sucrose-phosphate synthase was shown to be inhibited by D-sorbitol 6-phosphate, an intermediate in sorbitol biosynthesis. The translocated sorbitol is 'unloaded' in fruit tissues and eventually converted to fructose via a NAD+-dependent sorbitol dehydrogenase which is a key enzyme for the metabolic utilization of sorbitol and plays an important role in supplying carbon during fruit development of those plants which use sorbitol as the main product of photosynthesis.

Steps:
1. D-sorbitol + NAD+ => keto-D-fructose + NADH + H+ (EC 1.1.1.14; RXN-7644)
   enzyme: L-iditol 2-dehydrogenase, encoded by Zm00033ab039600
2. keto-D-fructose => β-D-fructofuranose (RXN-14515; spontaneous)
3. β-D-fructofuranose + ATP => H+ + β-D-fructofuranose 6-phosphate + ADP (EC 2.7.1.4; FRUCTOKINASE-RXN)
   enzyme: fructokinase, encoded by Zm00033ab052930, Zm00033ab094840, Zm00033ab153080, Zm00033ab156110, Zm00033ab276410, Zm00033ab387140, Zm00033ab393680

Genes (8): Zm00033ab039600, Zm00033ab052930, Zm00033ab094840, Zm00033ab153080, Zm00033ab156110, Zm00033ab276410, Zm00033ab387140, Zm00033ab393680
